Organism: Vaccinium macrocarpon
Source: MapMan bin assignment (PLAZA 5.0)

Genes assigned to this bin (1):
- vmacro12914

MapMan bin: Photosynthesis > photophosphorylation > chlororespiration > NADH dehydrogenase-like (NDH) complex > electron donor-binding subcomplex E > component NdhU
Identifier: 1.1.8.1.5.3
Parent bin: Photosynthesis > photophosphorylation > chlororespiration > NADH dehydrogenase-like (NDH) complex > electron donor-binding subcomplex E
